phaeogem Pylaiella littoralis: L-alanine degradation II (to D-lactate)
Organism: Pylaiella littoralis
3 reactions and 7 genes.

reaction | equation | compartment | EC | gene rule | PMID
DLACTDEHYDROGNAD-RXN: D-lactate dehydrogenase | (R)-lactate + NAD+ ⇌ pyruvate + NADH + H+ | cytosol | - | (P_littoralis_Contig270_92_1) or (P_littoralis_Contig541_14_2) | -
ALANINE-AMINOTRANSFERASE-RXN: L-alanine:2-oxoglutarate aminotransferase | 2-oxoglutarate + L-alanine ⇌ L-glutamate + pyruvate | cytosol | - | (P_littoralis_Contig159_86_1) or (P_littoralis_Contig2_87_1) or (P_littoralis_Contig1455_8_1) | -
GLUTAMATE-DEHYDROGENASE-RXN: L-Glutamate:NAD+ oxidoreductase (deaminating) | H2O + L-glutamate + NAD+ ⇌ 2-oxoglutarate + ammonium + NADH + H+ | cytosol | - | (P_littoralis_Contig116_111_1) or (P_littoralis_Contig204_74_2) | -